A KEGG organism pathway
Organism: Naumovozyma castellii (Eukaryotes > Fungi > Ascomycetes > Saccharomycetes)
The steps and any description are KEGG's general ones. This genome's genes are matched to them by orthology.

[Reactions]
cis-4-Hydroxy-D-proline => 1-Pyrroline-4-hydroxy-2-carboxylate. cis-4-Hydroxy-D-proline + Oxygen <=> 1-Pyrroline-4-hydroxy-2-carboxylate + Hydrogen peroxide (R04221, EC 1.4.3.3). Catalysed by D-amino-acid oxidase: NCAS0J00530 (NCAS_0J00530).
D-Ornithine => 5-Amino-2-oxopentanoic acid. D-Ornithine + H2O + Oxygen <=> 5-Amino-2-oxopentanoic acid + Ammonia + Hydrogen peroxide (R02457, EC 1.4.3.3). Catalysed by D-amino-acid oxidase: NCAS0J00530.
D-Arginine => 5-Guanidino-2-oxopentanoate. D-Arginine + H2O + Oxygen <=> 5-Guanidino-2-oxopentanoate + Ammonia + Hydrogen peroxide (R02923, EC 1.4.3.3). Catalysed by D-amino-acid oxidase: NCAS0J00530.
D-Serine <=> Pyruvate. D-Serine <=> Pyruvate + Ammonia (R00221, EC 4.3.1.18). Catalysed by D-serine ammonia-lyase: NCAS0B05450 (NCAS_0B05450).
D-Phenylalanine => N-Acetyl-D-phenylalanine. Acetyl-CoA + D-Phenylalanine <=> CoA + N-Acetyl-D-phenylalanine (R03903, EC 2.3.1.36). Catalysed by D-amino-acid N-acetyltransferase: NCAS0A09820 (NCAS_0A09820).
D-Proline => 1-Pyrroline-2-carboxylate. D-Proline + Oxygen <=> 1-Pyrroline-2-carboxylate + Hydrogen peroxide (R02894, EC 1.4.3.3). Catalysed by D-amino-acid oxidase: NCAS0J00530.

[Compounds on the reference map, across all species]
Pyruvate; L-Glutamate; 2-Oxoglutarate; Oxaloacetate; Glycine; L-Alanine; L-Lysine; L-Aspartate; L-Arginine; L-Glutamine; L-Serine; L-Methionine; L-Ornithine; L-Phenylalanine; Acetaldehyde; L-Cysteine; D-Alanine; Putrescine; L-Histidine; L-Proline; Phenylpyruvate; L-Threonine; D-Glutamate; D-Aspartate; 5-Aminopentanoate; 2,5-Dioxopentanoate; D-Ornithine; N-Acetyl-L-glutamate; LL-2,6-Diaminoheptanedioate; meso-2,6-Diaminoheptanedioate; UDP-N-acetylmuramoyl-L-alanyl-D-glutamate; D-Lysine; D-Serine; D-Proline; D-Arginine; D-Cysteine; D-Glutamine; D-Threonine; D-Methionine; D-Alanyl-D-alanine; 5-Amino-2-oxopentanoic acid; Hydroxyproline; 4-Methylthio-2-oxobutanoic acid; Bacitracin; Cadaverine; D-Lombricine; 5-Oxo-D-proline; D-Phenylalanine; N-Phospho-D-lombricine; 6-Amino-2-oxohexanoate; 2-Amino-4-oxopentanoic acid; cis-4-Hydroxy-D-proline; 1-Pyrroline-2-carboxylate; 5-Guanidino-2-oxopentanoate; 5-D-Glutamyl-D-glutamyl-peptide; (2R,4S)-2,4-Diaminopentanoate; O-D-Alanyl-poly(ribitol phosphate); 1-Pyrroline-4-hydroxy-2-carboxylate; D-Alanyl-alanyl-poly(glycerolphosphate); (2R,5S)-2,5-Diaminohexanoate; N-Acetyl-D-phenylalanine; 2-Amino-5-oxohexanoate; Linatine; 2-Oxo-4-hydroxy-5-aminovalerate; Pyrrole-2-carboxylate; D-Histidine; Staphylopine; (2S)-2-Amino-4-{[(1R)-1-carboxy-2-(1H-imidazol-4-yl)ethyl]amino}butanoate; N-Acetyl-D-glutamate; N-[(3S)-3-Amino-3-carboxypropyl]-L-histidine

The pathway described above: D-Amino acid metabolism - Naumovozyma castellii
KEGG pathway ncs00470
Class: Metabolism > Metabolism of other amino acids

[Related pathways]
Glycolysis / Gluconeogenesis; Citrate cycle (TCA cycle); Alanine, aspartate and glutamate metabolism; Glycine, serine and threonine metabolism; Cysteine and methionine metabolism; Lysine biosynthesis; Lysine degradation; Arginine and proline metabolism; Histidine metabolism; Phenylalanine metabolism; Pyruvate metabolism
